MapMan bin: Multi-process regulation > phosphatidylinositol and inositol phosphate system > biosynthesis > inositol phosphate kinase activities
Species: Gossypium hirsutum
Database: MapMan bin assignment (PLAZA 5.0)
Identifier: 27.5.1.5
Parent bin: Multi-process regulation > phosphatidylinositol and inositol phosphate system > biosynthesis
Child terms with annotated genes: Multi-process regulation > phosphatidylinositol and inositol phosphate system > biosynthesis > inositol phosphate kinase activities > inositol pentakisphosphate kinase (IPK1) (4); Multi-process regulation > phosphatidylinositol and inositol phosphate system > biosynthesis > inositol phosphate kinase activities > inositol polyphosphate multikinase (IPK2) (6); Multi-process regulation > phosphatidylinositol and inositol phosphate system > biosynthesis > inositol phosphate kinase activities > inositol polyphosphate kinase (ITPK) (14); Multi-process regulation > phosphatidylinositol and inositol phosphate system > biosynthesis > inositol phosphate kinase activities > inositol trisphosphate kinase (ITPK4) (2); Multi-process regulation > phosphatidylinositol and inositol phosphate system > biosynthesis > inositol phosphate kinase activities > bifunctional inositol pyrophosphate kinase and phosphatase (VIP) (4)

Multi-process regulation > phosphatidylinositol and inositol phosphate system > biosynthesis > inositol phosphate kinase activities > inositol pentakisphosphate kinase (IPK1) (4):
Gohir.A05G191900, Gohir.A06G008100, Gohir.D05G195200, Gohir.D06G003800

Multi-process regulation > phosphatidylinositol and inositol phosphate system > biosynthesis > inositol phosphate kinase activities > inositol polyphosphate multikinase (IPK2) (6):
- Gohir.A03G055300
- Gohir.A11G007300
- Gohir.A12G194900
- Gohir.D03G111300
- Gohir.D11G006400
- Gohir.D12G197300

Multi-process regulation > phosphatidylinositol and inositol phosphate system > biosynthesis > inositol phosphate kinase activities > inositol polyphosphate kinase (ITPK) (14):
- Gohir.A02G137500
- Gohir.A02G141801
- Gohir.A03G180500
- Gohir.A05G214000
- Gohir.A06G027801
- Gohir.A09G199700
- Gohir.A11G031500
- Gohir.D02G203085
- Gohir.D03G052500
- Gohir.D05G217400
- Gohir.D05G266050
- Gohir.D06G025200
- Gohir.D09G194000
- Gohir.D11G030200

Multi-process regulation > phosphatidylinositol and inositol phosphate system > biosynthesis > inositol phosphate kinase activities > inositol trisphosphate kinase (ITPK4) (2):
- Gohir.A10G192500
- Gohir.D10G200400

Multi-process regulation > phosphatidylinositol and inositol phosphate system > biosynthesis > inositol phosphate kinase activities > bifunctional inositol pyrophosphate kinase and phosphatase (VIP) (4):
- Gohir.A05G364500
- Gohir.D09G020000
- Gohir.A09G020400
- Gohir.D04G050300
